# Purine metabolism - Glutamicibacter ectropisis
KEGG pathway gey00230
Organism: Glutamicibacter ectropisis (Prokaryotes > Bacteria > Actinomycetota > Glutamicibacter)
Derived from the reference map by orthology, which does not show that the pathway is active here.
Only part of this genome's gene assignments is listed here.
Class: Metabolism > Nucleotide metabolism

[De novo purine biosynthesis, PRPP + glutamine => IMP (module M00048, complete in this genome)]
1. 5-Phospho-alpha-D-ribose 1-diphosphate + L-Glutamine => 5-Phosphoribosylamine. 5-Phosphoribosylamine + Diphosphate + L-Glutamate <=> L-Glutamine + 5-Phospho-alpha-D-ribose 1-diphosphate + H2O (R01072, EC 2.4.2.14). Catalysed by amidophosphoribosyltransferase: purF (QMQ05_12425).
2. 5-Phosphoribosylamine => 5'-Phosphoribosylglycinamide. ATP + 5-Phosphoribosylamine + Glycine <=> ADP + Orthophosphate + 5'-Phosphoribosylglycinamide (R04144, EC 6.3.4.13). Catalysed by phosphoribosylamine---glycine ligase: purD (QMQ05_12405).
3. 5'-Phosphoribosylglycinamide => 5'-Phosphoribosyl-N-formylglycinamide. 10-Formyltetrahydrofolate + 5'-Phosphoribosylglycinamide <=> Tetrahydrofolate + 5'-Phosphoribosyl-N-formylglycinamide (R04325, EC 2.1.2.2). Catalysed by phosphoribosylglycinamide formyltransferase 1: purN (QMQ05_03115).
4. 5'-Phosphoribosyl-N-formylglycinamide => 2-(Formamido)-N1-(5'-phosphoribosyl)acetamidine. ATP + 5'-Phosphoribosyl-N-formylglycinamide + L-Glutamine + H2O <=> ADP + Orthophosphate + 2-(Formamido)-N1-(5'-phosphoribosyl)acetamidine + L-Glutamate (R04463, EC 6.3.5.3). Catalysed by phosphoribosylformylglycinamidine synthase subunit PurS: purS (QMQ05_01765); phosphoribosylformylglycinamidine synthase subunit PurQ / glutaminase: purQ (QMQ05_01760); phosphoribosylformylglycinamidine synthase subunit PurL: purL (QMQ05_01755).
5. 2-(Formamido)-N1-(5'-phosphoribosyl)acetamidine => Aminoimidazole ribotide. ATP + 2-(Formamido)-N1-(5'-phosphoribosyl)acetamidine <=> ADP + Orthophosphate + Aminoimidazole ribotide (R04208, EC 6.3.3.1). Catalysed by phosphoribosylformylglycinamidine cyclo-ligase: purM (QMQ05_12430).
6. Aminoimidazole ribotide => 5-Carboxyamino-1-(5-phospho-D-ribosyl)imidazole. Reaction R07404.
7. 5-Carboxyamino-1-(5-phospho-D-ribosyl)imidazole <=> 1-(5-Phospho-D-ribosyl)-5-amino-4-imidazolecarboxylate (R07405, EC 5.4.99.18). Catalysed by 5-(carboxyamino)imidazole ribonucleotide mutase: purE (QMQ05_03700).
8. 1-(5-Phospho-D-ribosyl)-5-amino-4-imidazolecarboxylate <=> 1-(5'-Phosphoribosyl)-5-amino-4-(N-succinocarboxamide)-imidazole. Reaction R04591.
9. 1-(5'-Phosphoribosyl)-5-amino-4-(N-succinocarboxamide)-imidazole <=> 1-(5'-Phosphoribosyl)-5-amino-4-imidazolecarboxamide. 1-(5'-Phosphoribosyl)-5-amino-4-(N-succinocarboxamide)-imidazole <=> Fumarate + 1-(5'-Phosphoribosyl)-5-amino-4-imidazolecarboxamide (R04559, EC 4.3.2.2). Catalysed by adenylosuccinate lyase: purB (QMQ05_14395).
10. 1-(5'-Phosphoribosyl)-5-amino-4-imidazolecarboxamide => 1-(5'-Phosphoribosyl)-5-formamido-4-imidazolecarboxamide. 10-Formyltetrahydrofolate + 1-(5'-Phosphoribosyl)-5-amino-4-imidazolecarboxamide <=> Tetrahydrofolate + 1-(5'-Phosphoribosyl)-5-formamido-4-imidazolecarboxamide (R04560, EC 2.1.2.3). Catalysed by phosphoribosylaminoimidazolecarboxamide formyltransferase / IMP cyclohydrolase: purH (QMQ05_03145).
11. 1-(5'-Phosphoribosyl)-5-formamido-4-imidazolecarboxamide <=> IMP. IMP + H2O <=> 1-(5'-Phosphoribosyl)-5-formamido-4-imidazolecarboxamide (R01127, EC 3.5.4.10). Catalysed by phosphoribosylaminoimidazolecarboxamide formyltransferase / IMP cyclohydrolase: purH.

[Deoxyribonucleotide biosynthesis, ADP/GDP/CDP/UDP => dATP/dGTP/dCTP/dUTP (module M00053, complete in this genome)]
1. ADP => dADP. dADP + Thioredoxin disulfide + H2O <=> Thioredoxin + ADP (R02017, EC 1.17.4.1). Catalysed by ribonucleoside-diphosphate reductase alpha chain: nrdE (QMQ05_08740); ribonucleoside-diphosphate reductase beta chain: nrdF (QMQ05_08735).
2. dADP <=> dATP. ATP + dADP <=> ADP + dATP (R01137, EC 2.7.4.6). Catalysed by nucleoside-diphosphate kinase: ndk (QMQ05_08990).
3. New starting compound: GDP => dGDP. dGDP + Thioredoxin disulfide + H2O <=> GDP + Thioredoxin (R02019, EC 1.17.4.1). Catalysed by ribonucleoside-diphosphate reductase alpha chain: nrdE; ribonucleoside-diphosphate reductase beta chain: nrdF.
4. dGDP <=> dGTP. ATP + dGDP <=> ADP + dGTP (R01857, EC 2.7.4.6). Catalysed by nucleoside-diphosphate kinase: ndk.
5. New starting compound: CDP => dCDP. dCDP + Thioredoxin disulfide + H2O <=> Thioredoxin + CDP (R02024, EC 1.17.4.1). Catalysed by ribonucleoside-diphosphate reductase alpha chain: nrdE; ribonucleoside-diphosphate reductase beta chain: nrdF.
6. dCDP => dCTP. ATP + dCDP <=> ADP + dCTP (R02326, EC 2.7.4.6). Catalysed by nucleoside-diphosphate kinase: ndk.
7. New starting compound: UDP => dUDP. dUDP + Thioredoxin disulfide + H2O <=> Thioredoxin + UDP (R02018, EC 1.17.4.1). Catalysed by ribonucleoside-diphosphate reductase alpha chain: nrdE; ribonucleoside-diphosphate reductase beta chain: nrdF.
8. dUDP => dUTP. ATP + dUDP <=> ADP + dUTP (R02331, EC 2.7.4.6). Catalysed by nucleoside-diphosphate kinase: ndk.

[Adenine ribonucleotide biosynthesis, IMP => ADP,ATP (module M00049, complete in this genome)]
1. IMP => N6-(1,2-Dicarboxyethyl)-AMP. Reaction R01135.
2. N6-(1,2-Dicarboxyethyl)-AMP => AMP. N6-(1,2-Dicarboxyethyl)-AMP <=> Fumarate + AMP (R01083, EC 4.3.2.2). Catalysed by adenylosuccinate lyase: purB.
3. AMP <=> ADP. Reaction R00127 or R00333.
4. ADP <=> ATP. ATP + NDP <=> ADP + Nucleoside triphosphate (R00331, EC 2.7.4.6). Catalysed by nucleoside-diphosphate kinase: ndk.

[Adenine ribonucleotide degradation, AMP => Urate (module M00958, partly present)]
1. AMP => IMP. Reaction R00181.
2. IMP => Inosine. IMP + H2O <=> Inosine + Orthophosphate (R01126, EC 3.1.3.5). Catalysed by 5'-nucleotidase: QMQ05_01690.
3. From the substrate of step 1: AMP => Adenosine. AMP + H2O <=> Adenosine + Orthophosphate (R00183, EC 3.1.3.5). Catalysed by 5'-nucleotidase: QMQ05_01690.
4. Adenosine => Inosine. Adenosine + H2O <=> Inosine + Ammonia (R01560, EC 3.5.4.4). Catalysed by purine-nucleoside/S-methyl-5'-thioadenosine phosphorylase / adenosine deaminase: pgeF (QMQ05_10140).
5. Inosine <=> Hypoxanthine. Inosine + Orthophosphate <=> Hypoxanthine + alpha-D-Ribose 1-phosphate (R01863, EC 2.4.2.1). Catalysed by purine-nucleoside/S-methyl-5'-thioadenosine phosphorylase / adenosine deaminase: pgeF.
6. Hypoxanthine => Xanthine. Hypoxanthine + NAD+ + H2O <=> Xanthine + NADH + H+ (R01768, EC 1.17.1.4). Catalysed by xanthine dehydrogenase large subunit: xdhB (QMQ05_14410).
7. Xanthine => Urate. Xanthine + NAD+ + H2O <=> Urate + NADH + H+ (R02103, EC 1.17.1.4). Catalysed by xanthine dehydrogenase large subunit: xdhB.

[Guanine ribonucleotide biosynthesis, IMP => GDP,GTP (module M00050, partly present)]
1. IMP => Xanthosine 5'-phosphate. Reaction R01130.
2. Xanthosine 5'-phosphate => GMP. ATP + Xanthosine 5'-phosphate + Ammonia <=> AMP + Diphosphate + GMP (R01230, EC 6.3.5.2). Catalysed by GMP synthase (glutamine-hydrolysing): guaA (QMQ05_11220). Alternatively: ATP + Xanthosine 5'-phosphate + L-Glutamine + H2O <=> AMP + Diphosphate + GMP + L-Glutamate (R01231, EC 6.3.5.2). Catalysed by GMP synthase (glutamine-hydrolysing): guaA.
3. GMP <=> GDP. ATP + GMP <=> ADP + GDP (R00332, EC 2.7.4.8). Catalysed by guanylate kinase: gmk (QMQ05_08385).
4. GDP <=> GTP. ATP + GDP <=> ADP + GTP (R00330, EC 2.7.4.6). Catalysed by nucleoside-diphosphate kinase: ndk.

[Guanine ribonucleotide degradation, GMP => Urate (module M00959, partly present)]
1. GMP => Guanosine. GMP + H2O <=> Guanosine + Orthophosphate (R01227, EC 3.1.3.5). Catalysed by 5'-nucleotidase: QMQ05_01690.
2. Guanosine <=> Guanine. Guanosine + Orthophosphate <=> Guanine + alpha-D-Ribose 1-phosphate (R02147, EC 2.4.2.1). Catalysed by purine-nucleoside/S-methyl-5'-thioadenosine phosphorylase / adenosine deaminase: pgeF.
3. Guanine => Xanthine. Reaction R01676.
4. Xanthine => Urate. Reaction R02103 (xdhB), as in step 7 of module M00958.

[Further reactions]
  Urate => 5-Hydroxyisourate. Urate + Oxygen + H2O <=> 5-Hydroxyisourate + Hydrogen peroxide (R02106, EC 1.7.3.3). Catalysed by urate oxidase: pucL (QMQ05_16560).
  5-Hydroxyisourate => 5-Hydroxy-2-oxo-4-ureido-2,5-dihydro-1H-imidazole-5-carboxylate. 5-Hydroxyisourate + H2O <=> 5-Hydroxy-2-oxo-4-ureido-2,5-dihydro-1H-imidazole-5-carboxylate (R06601, EC 3.5.2.17). Catalysed by 5-hydroxyisourate hydrolase: uraH (QMQ05_16565).
  (S)-Allantoin <=> Allantoate. (S)-Allantoin + H2O <=> Allantoate (R02425, EC 3.5.2.5). Catalysed by allantoinase: allB (QMQ05_15625).
  Adenine => Hypoxanthine. Adenine + H2O <=> Hypoxanthine + Ammonia (R01244, EC 3.5.4.2). Catalysed by adenine deaminase: QMQ05_03160.
  Hypoxanthine => IMP. IMP + Diphosphate <=> Hypoxanthine + 5-Phospho-alpha-D-ribose 1-diphosphate (R01132, EC 2.4.2.8). Catalysed by hypoxanthine phosphoribosyltransferase: hpt (QMQ05_00490).
  dAMP <=> Deoxyadenosine. dAMP + H2O <=> Deoxyadenosine + Orthophosphate (R02088, EC 3.1.3.5). Catalysed by 5'-nucleotidase: QMQ05_01690.
  Adenosine <=> Adenine. Adenosine + Orthophosphate <=> Adenine + alpha-D-Ribose 1-phosphate (R01561, EC 2.4.2.1). Catalysed by purine-nucleoside/S-methyl-5'-thioadenosine phosphorylase / adenosine deaminase: pgeF.
  Xanthine => Xanthosine 5'-phosphate. Xanthosine 5'-phosphate + Diphosphate <=> Xanthine + 5-Phospho-alpha-D-ribose 1-diphosphate (R02142, EC 2.4.2.8). Catalysed by hypoxanthine phosphoribosyltransferase: hpt.
  Xanthosine 5'-phosphate => Xanthosine. Xanthosine 5'-phosphate + H2O <=> Xanthosine + Orthophosphate (R02719, EC 3.1.3.5). Catalysed by 5'-nucleotidase: QMQ05_01690.
  (S)-Allantoin <=> (R)(-)-Allantoin (R03925, EC 5.1.99.3). Catalysed by allantoin racemase: QMQ05_15655.
  Urea => HCO3- + Ammonia. Urea + 2 H2O <=> HCO3- + 2 Ammonia (R13420, EC 3.5.1.5). Catalysed by urease subunit alpha: ureC (QMQ05_08845).
  Guanine => GMP. GMP + Diphosphate <=> Guanine + 5-Phospho-alpha-D-ribose 1-diphosphate (R01229, EC 2.4.2.8). Catalysed by hypoxanthine phosphoribosyltransferase: hpt.
  dGTP => dGMP. dGTP + H2O <=> dGMP + Diphosphate (R01855, EC 3.6.1.-). Catalysed by XTP/dITP diphosphohydrolase: rdgB (QMQ05_06265).
  dGMP <=> Deoxyguanosine. dGMP + H2O <=> Deoxyguanosine + Orthophosphate (R01968, EC 3.1.3.5). Catalysed by 5'-nucleotidase: QMQ05_01690.
  dGMP <=> dGDP. ATP + dGMP <=> ADP + dGDP (R02090, EC 2.7.4.8). Catalysed by guanylate kinase: gmk.
  N6-Succino-2-amino-2'-deoxyadenylate => dZMP. N6-Succino-2-amino-2'-deoxyadenylate <=> dZMP + Fumarate (R12851, EC 4.3.2.2). Catalysed by adenylosuccinate lyase: purB.
  dZMP => dZDP. dZMP + ATP <=> dZDP + ADP (R12852, EC 2.7.4.8). Catalysed by guanylate kinase: gmk.
  dZDP => dZTP. dZDP + ATP <=> dZTP + ADP (R12853, EC 2.7.4.6). Catalysed by nucleoside-diphosphate kinase: ndk.
  GTP => Guanosine 3'-diphosphate 5'-triphosphate. ATP + GTP <=> AMP + Guanosine 3'-diphosphate 5'-triphosphate (R00429, EC 2.7.6.5). Catalysed by GTP diphosphokinase / guanosine-3',5'-bis(diphosphate) 3'-diphosphatase: QMQ05_08540.
  Guanosine 3',5'-bis(diphosphate) <=> GDP. Guanosine 3',5'-bis(diphosphate) + H2O <=> GDP + Diphosphate (R00336, EC 3.1.7.2). Catalysed by GTP diphosphokinase / guanosine-3',5'-bis(diphosphate) 3'-diphosphatase: QMQ05_08540.
  IDP <=> ITP. ATP + IDP <=> ADP + ITP (R00722, EC 2.7.4.6). Catalysed by nucleoside-diphosphate kinase: ndk.
  ITP => IMP. ITP + H2O <=> IMP + Diphosphate (R00720, EC 3.6.1.66). Catalysed by XTP/dITP diphosphohydrolase: rdgB.
  alpha-D-Ribose 1-phosphate <=> D-Ribose 5-phosphate (R01057, EC 5.4.2.2). Catalysed by phosphoglucomutase: pgm (QMQ05_00390).
  XTP => Xanthosine 5'-phosphate. XTP + H2O <=> Xanthosine 5'-phosphate + Diphosphate (R02720, EC 3.6.1.66). Catalysed by XTP/dITP diphosphohydrolase: rdgB.
  dIDP <=> dITP. ATP + dIDP <=> ADP + dITP (R03530, EC 2.7.4.6). Catalysed by nucleoside-diphosphate kinase: ndk.
  dITP => 2'-Deoxyinosine 5'-phosphate. dITP + H2O <=> 2'-Deoxyinosine 5'-phosphate + Diphosphate (R03531, EC 3.6.1.66). Catalysed by XTP/dITP diphosphohydrolase: rdgB.
  Sulfate => Adenylyl sulfate. ATP + Sulfate <=> Diphosphate + Adenylyl sulfate (R00529, EC 2.7.7.4). Catalysed by sulfate adenylyltransferase subunit 2: cysD (QMQ05_09075).

[Modules complete in this genome]
  De novo purine biosynthesis, PRPP + glutamine => IMP (M00048)
  Adenine ribonucleotide biosynthesis, IMP => ADP,ATP (M00049)
  Deoxyribonucleotide biosynthesis, ADP/GDP/CDP/UDP => dATP/dGTP/dCTP/dUTP (M00053)
